Fatty acid degradation - Lactococcus formosensis
KEGG pathway lfo00071
Organism: Lactococcus formosensis (Prokaryotes > Bacteria > Bacilli > Lactococcus)
The steps and any description are KEGG's general ones. This genome's genes are matched to them by orthology.
Only part of this genome's gene assignments is listed here.
Class: Metabolism > Lipid metabolism

Reactions:
3-Oxohexanoyl-CoA <=> Butanoyl-CoA + Acetyl-CoA. Acetyl-CoA + Butanoyl-CoA <=> CoA + 3-Oxohexanoyl-CoA (R01177, EC 2.3.1.9). Catalysed by acetyl-CoA C-acetyltransferase: LMK00_07355.
Acetoacetyl-CoA <=> Acetyl-CoA. 2 Acetyl-CoA <=> CoA + Acetoacetyl-CoA (R00238, EC 2.3.1.9). Catalysed by acetyl-CoA C-acetyltransferase: LMK00_07355.
Primary alcohol <=> Aldehyde. Primary alcohol + NAD+ <=> Aldehyde + NADH + H+ (R00623, EC 1.1.1.1). Catalysed by acetaldehyde dehydrogenase / alcohol dehydrogenase: adhE (LMK00_10855).
